Proline degradation in Actinacidiphila bryophytorum DS3

Genome GCF_024927965.1 (Actinomycetota); 2 of 2 orthologous groups present.

- AdhE, Succinate-semialdehyde dehydrogenase (COG1012; EC 1.2.1.16): NYE86_RS00305 (WP_259436917.1, 560 aa), NYE86_RS10160 (WP_259438490.1, 504 aa), NYE86_RS10905 (WP_259438600.1, 498 aa), NYE86_RS12970 (WP_259438923.1, 465 aa), NYE86_RS13555 (WP_259439016.1, 478 aa), NYE86_RS26485 (WP_259441166.1, 484 aa), NYE86_RS26515 (WP_259441172.1, 502 aa), NYE86_RS26560 (WP_259441179.1, 477 aa), NYE86_RS27220 (WP_259441267.1, 543 aa), NYE86_RS30535 (WP_259441790.1, 289 aa), NYE86_RS30540 (WP_259441791.1, 479 aa), NYE86_RS31050 (WP_259441869.1, 539 aa)
- PutA, Proline dehydrogenase (COG0506; EC 1.5.5.2): NYE86_RS27225 (WP_259441268.1, 310 aa)
